Pyrimidine metabolism - Campylobacter jejuni subsp. jejuni NCTC 11168 = ATCC 700819
KEGG pathway cje00240
Organism: Campylobacter jejuni subsp. jejuni NCTC 11168 = ATCC 700819 (Prokaryotes > Bacteria > Campylobacterota > Campylobacter)
Derived from the reference map by orthology, which does not show that the pathway is active here.
Class: Metabolism > Nucleotide metabolism

Pyrimidine ribonucleotide biosynthesis, UMP => UDP/UTP,CDP/CTP (module M00052, complete in this genome):
1. UMP <=> UDP. ATP + UMP <=> ADP + UDP (R00158, EC 2.7.4.22). Catalysed by uridylate kinase: pyrH (Cj1274c).
2. UDP <=> UTP. ATP + UDP <=> ADP + UTP (R00156, EC 2.7.4.6). Catalysed by nucleoside-diphosphate kinase: ndk (Cj0332c).
3. UTP => CTP. ATP + UTP + Ammonia <=> ADP + Orthophosphate + CTP (R00571, EC 6.3.4.2). Catalysed by CTP synthase: pyrG (Cj0027). Alternatively: ATP + UTP + L-Glutamine + H2O <=> ADP + Orthophosphate + CTP + L-Glutamate (R00573, EC 6.3.4.2). Catalysed by CTP synthase: pyrG.
4. CTP <=> CDP. ATP + CDP <=> ADP + CTP (R00570, EC 2.7.4.6). Catalysed by nucleoside-diphosphate kinase: ndk.

Deoxyribonucleotide biosynthesis, ADP/GDP/CDP/UDP => dATP/dGTP/dCTP/dUTP (module M00053, complete in this genome):
1. ADP => dADP. dADP + Thioredoxin disulfide + H2O <=> Thioredoxin + ADP (R02017, EC 1.17.4.1). Catalysed by ribonucleoside-diphosphate reductase alpha chain: nrdA (Cj0024); ribonucleoside-diphosphate reductase beta chain: nrdF (Cj0231c).
2. dADP => dATP. ATP + dADP <=> ADP + dATP (R01137, EC 2.7.4.6). Catalysed by nucleoside-diphosphate kinase: ndk.
3. New starting compound: GDP => dGDP. dGDP + Thioredoxin disulfide + H2O <=> GDP + Thioredoxin (R02019, EC 1.17.4.1). Catalysed by ribonucleoside-diphosphate reductase alpha chain: nrdA; ribonucleoside-diphosphate reductase beta chain: nrdF.
4. dGDP => dGTP. ATP + dGDP <=> ADP + dGTP (R01857, EC 2.7.4.6). Catalysed by nucleoside-diphosphate kinase: ndk.
5. New starting compound: CDP => dCDP. dCDP + Thioredoxin disulfide + H2O <=> Thioredoxin + CDP (R02024, EC 1.17.4.1). Catalysed by ribonucleoside-diphosphate reductase alpha chain: nrdA; ribonucleoside-diphosphate reductase beta chain: nrdF.
6. dCDP <=> dCTP. ATP + dCDP <=> ADP + dCTP (R02326, EC 2.7.4.6). Catalysed by nucleoside-diphosphate kinase: ndk.
7. New starting compound: UDP => dUDP. dUDP + Thioredoxin disulfide + H2O <=> Thioredoxin + UDP (R02018, EC 1.17.4.1). Catalysed by ribonucleoside-diphosphate reductase alpha chain: nrdA; ribonucleoside-diphosphate reductase beta chain: nrdF.
8. dUDP <=> dUTP. ATP + dUDP <=> ADP + dUTP (R02331, EC 2.7.4.6). Catalysed by nucleoside-diphosphate kinase: ndk.

De novo pyrimidine biosynthesis, glutamine (+ PRPP) => UMP (module M00051, partly present):
1. L-Glutamine => Carbamoyl phosphate. 2 ATP + L-Glutamine + HCO3- + H2O <=> 2 ADP + Orthophosphate + L-Glutamate + Carbamoyl phosphate (R00575, EC 6.3.5.5). Catalysed by carbamoyl-phosphate synthase large subunit: carB (Cj0279); carbamoyl-phosphate synthase small subunit: carA (Cj1494c).
2. Carbamoyl phosphate => N-Carbamoyl-L-aspartate. Carbamoyl phosphate + L-Aspartate <=> Orthophosphate + N-Carbamoyl-L-aspartate (R01397, EC 2.1.3.2). Catalysed by aspartate carbamoyltransferase catalytic subunit: pyrB (Cj1098).
3. N-Carbamoyl-L-aspartate <=> (S)-Dihydroorotate. (S)-Dihydroorotate + H2O <=> N-Carbamoyl-L-aspartate (R01993, EC 3.5.2.3). Catalysed by dihydroorotase: pyrC (Cj0259), pyrC2 (Cj1195c).
4. (S)-Dihydroorotate <=> Orotate. (S)-Dihydroorotate + Quinone <=> Orotate + Hydroquinone (R01868, EC 1.3.5.2). Catalysed by dihydroorotate dehydrogenase: pyrD (Cj0804).
5. Orotate + 5-Phospho-alpha-D-ribose 1-diphosphate <=> Orotidine 5'-phosphate. Orotidine 5'-phosphate + Diphosphate <=> Orotate + 5-Phospho-alpha-D-ribose 1-diphosphate (R01870, EC 2.4.2.10). Catalysed by orotate phosphoribosyltransferase: pyrE (Cj0233c).
6. Orotidine 5'-phosphate => UMP. Orotidine 5'-phosphate <=> UMP + CO2 (R00965, EC 4.1.1.23). Catalysed by orotidine-5'-phosphate decarboxylase: pyrF (Cj0381c).

Pyrimidine deoxyribonucleotide biosynthesis, UDP => dTTP (module M00938, partly present):
1. UDP => dUDP. Reaction R02018 (nrdA, nrdF), as in step 7 of module M00053.
2. dUDP <=> dUTP. Reaction R02331 (ndk), as in step 8 of module M00053.
3. dUTP => dUMP. Reaction R02100. No gene is listed for this step.
4. dUMP => dTMP. 5,10-Methylenetetrahydrofolate + dUMP + NADPH + H+ <=> Tetrahydrofolate + dTMP + NADP+ (R06613, EC 2.1.1.148). Catalysed by thymidylate synthase (FAD): thyX (Cj0026c).
5. dTMP => dTDP. ATP + dTMP <=> ADP + dTDP (R02094, EC 2.7.4.9). Catalysed by dTMP kinase: tmk (Cj0766c).
6. dTDP <=> dTTP. ATP + dTDP <=> ADP + dTTP (R02093, EC 2.7.4.6). Catalysed by nucleoside-diphosphate kinase: ndk.

Further reactions:
* 3-Oxopropanoate => 3-Hydroxypropanoate. 3-Hydroxypropanoate + NADP+ <=> 3-Oxopropanoate + NADPH + H+ (R09289, EC 1.1.1.-). Catalysed by 3-hydroxy acid dehydrogenase / malonic semialdehyde reductase: Cj0833c.
* Uracil => UMP. UMP + Diphosphate <=> Uracil + 5-Phospho-alpha-D-ribose 1-diphosphate (R00966, EC 2.4.2.9). Catalysed by uracil phosphoribosyltransferase: upp (Cj1286c).
* UMP => Uridine. UMP + H2O <=> Uridine + Orthophosphate (R00963, EC 3.1.3.5). Catalysed by 5'/3'-nucleotidase: surE (Cj0293).
* dUMP => dUDP. ATP + dUMP <=> ADP + dUDP (R02098, EC 2.7.4.9). Catalysed by dTMP kinase: tmk.
* dUMP => Deoxyuridine. dUMP + H2O <=> Deoxyuridine + Orthophosphate (R02102, EC 3.1.3.5). Catalysed by 5'/3'-nucleotidase: surE.
* dTMP => Thymidine. dTMP + H2O <=> Thymidine + Orthophosphate (R01569, EC 3.1.3.5). Catalysed by 5'/3'-nucleotidase: surE.
* dTTP => dTMP. dTTP + H2O <=> dTMP + Diphosphate (R11323, EC 3.6.1.-). Catalysed by nucleoside triphosphate pyrophosphatase: maf (Cj0507).
* UTP => UMP. UTP + H2O <=> UMP + Diphosphate (R00662, EC 3.6.1.-). Catalysed by nucleoside triphosphate pyrophosphatase: maf.
* CTP => CMP. CTP + H2O <=> CMP + Diphosphate (R00515, EC 3.6.1.-). Catalysed by nucleoside triphosphate pyrophosphatase: maf.
* CMP => Cytidine. CMP + H2O <=> Cytidine + Orthophosphate (R00511, EC 3.1.3.5). Catalysed by 5'/3'-nucleotidase: surE.
* dCMP => Deoxycytidine. dCMP + H2O <=> Deoxycytidine + Orthophosphate (R01664, EC 3.1.3.5). Catalysed by 5'/3'-nucleotidase: surE.
* 2'-Deoxy-5-hydroxymethylcytidine-5'-diphosphate => 2'-Deoxy-5-hydroxymethylcytidine-5'-triphosphate. 2'-Deoxy-5-hydroxymethylcytidine-5'-diphosphate + ATP <=> 2'-Deoxy-5-hydroxymethylcytidine-5'-triphosphate + ADP (R00139, EC 2.7.4.6). Catalysed by nucleoside-diphosphate kinase: ndk.
* dCTP => dUTP. dCTP + H2O <=> dUTP + Ammonia (R02325, EC 3.5.4.13). Catalysed by dCTP deaminase: dcd (Cj1292).
* 3'-UMP => Uridine. 3'-UMP + H2O <=> Uridine + Orthophosphate (R01877, EC 3.1.3.6). Catalysed by 5'/3'-nucleotidase: surE.
* 3'-CMP => Cytidine. 3'-CMP + H2O <=> Cytidine + Orthophosphate (R02370, EC 3.1.3.6). Catalysed by 5'/3'-nucleotidase: surE.

Compounds on the reference map, across all species:
UDP; DNA; RNA; CMP; CTP; L-Glutamine; UTP; Urea; beta-Alanine; UMP; Uracil; CDP; 5-Phospho-alpha-D-ribose 1-diphosphate; Carbamoyl phosphate; Thymine; Thymidine; 3-Oxopropanoate; dCMP; Orotate; Uridine; (S)-Dihydroorotate; dTDP; dTMP; dUMP; Cytosine; Malonate; 5,6-Dihydrouracil; N-Carbamoyl-L-aspartate; dCTP; dTTP; dUTP; Cytidine; Deoxyuridine; 2-Deoxy-D-ribose 1-phosphate; dCDP; Barbiturate; Deoxycytidine; 3',5'-Cyclic CMP; 3-Hydroxypropanoate; Orotidine 5'-phosphate; Pseudouridine 5'-phosphate; (R)-3-Amino-2-methylpropanoate; dUDP; 3'-UMP; Carbamate; Pseudouridine; Methylmalonate; 2',3'-Cyclic CMP; 2',3'-Cyclic UMP; 5-Methylcytosine; 3-Ureidopropionate; 5-Hydroxymethyldeoxycytidylate; 5-Methylbarbiturate; 3'-CMP; P1,P4-Bis(5'-uridyl) tetraphosphate; 2'-Deoxy-5-hydroxymethylcytidine-5'-diphosphate; 2'-Deoxy-5-hydroxymethylcytidine-5'-triphosphate; 3-Oxo-3-ureidopropanoate; (Z)-3-Ureidoacrylate peracid; (Z)-3-Peroxyaminoacrylate; Aminoacrylate; Ureidoacrylate; 3-Oxo-3-ureidoisobutyrate; (R)-5,6-Dihydrothymine; (R)-3-Ureidoisobutyrate; 3',5'-Cyclic UMP

Modules complete in this genome:
* Pyrimidine ribonucleotide biosynthesis, UMP => UDP/UTP,CDP/CTP (M00052)
* Deoxyribonucleotide biosynthesis, ADP/GDP/CDP/UDP => dATP/dGTP/dCTP/dUTP (M00053)

Related pathways:
* Pentose phosphate pathway; Arginine biosynthesis; Alanine, aspartate and glutamate metabolism; Valine, leucine and isoleucine degradation; beta-Alanine metabolism
